Organism: Micropruina glycogenica, genome GCF_900289045.1 (Actinomycetota); 7 of 9 orthologous groups of one pathway present.

- NadB, Aspartate oxidase (COG0029; EC 1.4.3.16): MPLG2_RS12185 (WP_105186365.1, 507 aa)
  L-aspartate + O2 = iminosuccinate + H2O2
- NadA, Quinolinate synthase (COG0379; EC 2.5.1.72): MPLG2_RS12180 (WP_105186364.1, 330 aa)
  iminosuccinate + dihydroxyacetone phosphate = quinolinate + phosphate + 2 H2O + H(+)
- NadC, Nicotinate-nucleotide pyrophosphorylase (COG0157; EC 2.4.2.19): MPLG2_RS12190 (WP_105186366.1, 281 aa)
  nicotinate beta-D-ribonucleotide + CO2 + diphosphate = quinolinate + 5-phospho-alpha-D-ribose 1-diphosphate + 2 H(+)
- PncB, Nicotinate phosphoribosyltransferase (COG1488; EC 6.3.4.21): MPLG2_RS01965 (WP_105187413.1, 448 aa)
  5-phospho-alpha-D-ribose 1-diphosphate + nicotinate + ATP + H2O = nicotinate beta-D-ribonucleotide + ADP + phosphate + diphosphate
- NadD, Nicotinate mononucleotide adenylyltransferase (COG1057; EC 2.7.7.18): MPLG2_RS02945 (WP_105184853.1, 210 aa)
  nicotinate beta-D-ribonucleotide + ATP + H(+) = deamido-NAD(+) + diphosphate
- NadE, NAD+ synthase (COG0171; EC 6.3.1.5): MPLG2_RS00510 (WP_231936041.1, 306 aa), MPLG2_RS02815 (WP_105184828.1, 678 aa)
  deamido-NAD(+) + NH4(+) + ATP = AMP + diphosphate + NAD(+) + H(+)
- PncC, Nicotinamide mononucleotide deamidase (COG1546; EC 3.5.1.42): MPLG2_RS07465 (WP_105185582.1, 175 aa)
  beta-nicotinamide D-ribonucleotide + H2O = nicotinate beta-D-ribonucleotide + NH4(+)
Not found in this genome: NadR (COG1056), NadR3 (COG3172)

Pathway or system: NAD biosynthesis.
